Gluconeogenesis in Mytilus coruscus

Class: Carbohydrate biosynthesis. Proteins placed by automatic annotation (unreviewed entries).

Member: fructose-bisphosphatase (EC 3.1.3.11). Genes: MCOR_52557 (A0A6J8EK85)
  beta-D-fructose 1,6-bisphosphate + H2O = beta-D-fructose 6-phosphate + phosphate [RHEA:11064]
Member: triose-phosphate isomerase (EC 5.3.1.1). Genes: MCOR_48440 (A0A6J8E6V3)
  D-glyceraldehyde 3-phosphate = dihydroxyacetone phosphate [RHEA:18585]
